Tetrahydrofolate biosynthesis in Microlunatus antarcticus

Class: Cofactor biosynthesis. Proteins placed by automatic annotation (unreviewed entries).

Sub-pathway: 2-amino-4-hydroxy-6-hydroxymethyl-7,8-dihydropteridine diphosphate from 7,8-dihydroneopterin triphosphate
Step 3 of 4: dihydroneopterin aldolase (EC 4.1.2.25). Genes: FHX39_000284 (A0A7W5P5C7)
  7,8-dihydroneopterin = 6-hydroxymethyl-7,8-dihydropterin + glycolaldehyde [RHEA:10540]
Step 4 of 4: 2-amino-4-hydroxy-6-hydroxymethyldihydropteridine diphosphokinase (EC 2.7.6.3). Genes: FHX39_000285 (A0A7W5P616)
  6-hydroxymethyl-7,8-dihydropterin + ATP = (7,8-dihydropterin-6-yl)methyl diphosphate + AMP + H(+) [RHEA:11412]

Sub-pathway: 7,8-dihydrofolate from 2-amino-4-hydroxy-6-hydroxymethyl-7,8-dihydropteridine diphosphate and 4-aminobenzoate
Step 1 of 2: dihydropteroate synthase (EC 2.5.1.15). Genes: FHX39_000283 (A0A7W5P5D3)
  (7,8-dihydropterin-6-yl)methyl diphosphate + 4-aminobenzoate = 7,8-dihydropteroate + diphosphate [RHEA:19949]
